Organism: Gossypium hirsutum
Source: MapMan bin assignment (PLAZA 5.0)

HRD1 E3 ligase complex (25):
Gohir.A12G215600, Gohir.A08G090600, Gohir.D13G207800, Gohir.A13G227900, Gohir.D13G208000, Gohir.D13G213100, Gohir.A09G104900, Gohir.A07G096500, Gohir.A13G202000, Gohir.D05G097200, Gohir.A03G040300, Gohir.A05G097000, Gohir.D08G017800, Gohir.D11G026400, Gohir.D13G233500, Gohir.D07G100900, Gohir.D09G101600, Gohir.A13G208700, Gohir.A11G002900, Gohir.D12G218200, Gohir.D11G002500, Gohir.D08G101500, Gohir.A11G027200, Gohir.A08G007700, Gohir.D03G127700

Substrate extraction (13):
Gohir.A05G045000, Gohir.A05G168900, Gohir.A05G341700, Gohir.A06G147700, Gohir.A08G243800, Gohir.A10G160500, Gohir.D04G079800, Gohir.D05G046700, Gohir.D05G172100, Gohir.D06G153500, Gohir.D08G264700, Gohir.D10G085100, Gohir.D12G199500

Substrate processing (8):
Gohir.A03G152300, Gohir.A04G117600, Gohir.A09G012200, Gohir.A11G253600, Gohir.D02G175400, Gohir.D04G159300, Gohir.D09G011100, Gohir.D11G263500

Delivery to (28):
Gohir.A01G174800 Gohir.A02G177200 Gohir.A03G209500 Gohir.A04G003100 Gohir.A04G125500 Gohir.A06G141900 Gohir.A09G076080 Gohir.A10G049100 Gohir.A12G033500 Gohir.A13G054400 Gohir.A13G054500 Gohir.A13G054700 Gohir.A13G054800 Gohir.A13G130142 Gohir.D01G165900 Gohir.D02G231200 Gohir.D03G002700 Gohir.D04G170400 Gohir.D05G386600 Gohir.D06G145800 Gohir.D09G075900 Gohir.D10G049700 Gohir.D12G039300 Gohir.D13G067200 Gohir.D13G067300
Gohir.D13G067400 Gohir.D13G067500 Gohir.D13G133200

MapMan bin: Protein homeostasis > ubiquitin-proteasome system > membrane-associated protein degradation > ER-associated protein degradation (ERAD)
Identifier: 19.2.4.2
Parent bin: Protein homeostasis > ubiquitin-proteasome system > membrane-associated protein degradation
Child terms with annotated genes: Protein homeostasis > ubiquitin-proteasome system > membrane-associated protein degradation > ER-associated protein degradation (ERAD) > HRD1 E3 ubiquitin ligase complex (25); Protein homeostasis > ubiquitin-proteasome system > membrane-associated protein degradation > ER-associated protein degradation (ERAD) > substrate extraction (13); Protein homeostasis > ubiquitin-proteasome system > membrane-associated protein degradation > ER-associated protein degradation (ERAD) > substrate processing (8); Protein homeostasis > ubiquitin-proteasome system > membrane-associated protein degradation > ER-associated protein degradation (ERAD) > delivery to proteasome (28)
